A KEGG organism pathway
Organism: Campylobacter subantarcticus LMG 24374 (Prokaryotes > Bacteria > Campylobacterota > Campylobacter)
Projected from a reference pathway through KEGG orthologs, so not all of it need apply to this organism.

## Reaction sequence 1
Step 1: Acetyl-CoA <=> Acetyl phosphate. Acetyl-CoA + Orthophosphate <=> CoA + Acetyl phosphate (R00230, EC 2.3.1.8). Catalysed by phosphate acetyltransferase: pta (CSUB8521_0679).
Step 2: Acetyl phosphate <=> Acetate. ATP + Acetate <=> ADP + Acetyl phosphate (R00315, EC 2.7.2.1). Catalysed by acetate kinase: ackA (CSUB8521_0680).

## Further reactions
Pyruvate <=> Acetyl-CoA. 2 Reduced ferredoxin + Acetyl-CoA + CO2 + 2 H+ <=> 2 Oxidized ferredoxin + Pyruvate + CoA (R01196, EC 1.2.7.1, 1.2.7.11). Catalysed by 2-oxoglutarate/2-oxoacid ferredoxin oxidoreductase subunit alpha: oorA (CSUB8521_0873); 2-oxoglutarate/2-oxoacid ferredoxin oxidoreductase subunit beta: oorB (CSUB8521_0872); pyruvate-ferredoxin/flavodoxin oxidoreductase: por (CSUB8521_0421).
Pyruvate <=> Acetyl-CoA. Pyruvate + CoA + Oxidized flavodoxin <=> Acetyl-CoA + CO2 + Reduced flavodoxin (R10866, EC 1.2.8.1). Catalysed by pyruvate-ferredoxin/flavodoxin oxidoreductase: por.
(S)-Malate <=> Pyruvate + CO2. (S)-Malate + NADP+ <=> Pyruvate + CO2 + NADPH + H+ (R00216, EC 1.1.1.40). Catalysed by malate dehydrogenase (oxaloacetate-decarboxylating)(NADP+): mez (CSUB8521_1481).
Oxaloacetate <=> (S)-Malate. (S)-Malate + NAD+ <=> Oxaloacetate + NADH + H+ (R00342, EC 1.1.1.37). Catalysed by malate dehydrogenase: mdh (CSUB8521_0875).
Phosphoenolpyruvate => Pyruvate. ATP + Pyruvate <=> ADP + Phosphoenolpyruvate (R00200, EC 2.7.1.40). Catalysed by pyruvate kinase: pykF (CSUB8521_0514).
Pyruvate => Oxaloacetate. ATP + Pyruvate + HCO3- <=> ADP + Orthophosphate + Oxaloacetate (R00344, EC 6.4.1.1). Catalysed by pyruvate carboxylase subunit A: pycA (CSUB8521_0624); pyruvate carboxylase subunit B: pycB (CSUB8521_1378).
Acetyl-CoA => Malonyl-CoA. ATP + Acetyl-CoA + HCO3- <=> ADP + Orthophosphate + Malonyl-CoA (R00742, EC 6.4.1.2). Catalysed by acetyl-CoA carboxylase, biotin carboxylase subunit: accC (CSUB8521_1484); acetyl-CoA carboxylase carboxyl transferase subunit alpha: accA (CSUB8521_0307); acetyl-CoA carboxylase carboxyl transferase subunit beta: accD (CSUB8521_0221); acetyl-CoA carboxylase biotin carboxyl carrier protein: accB (CSUB8521_1485).
Acetyl-CoA => alpha-Isopropylmalate. alpha-Isopropylmalate + CoA <=> Acetyl-CoA + 3-Methyl-2-oxobutanoic acid + H2O (R01213, EC 2.3.3.13). Catalysed by 2-isopropylmalate synthase: CSUB8521_0819.
Oxaloacetate <=> Phosphoenolpyruvate. ATP + Oxaloacetate <=> ADP + Phosphoenolpyruvate + CO2 (R00341, EC 4.1.1.49). Catalysed by phosphoenolpyruvate carboxykinase (ATP): pckA (CSUB8521_1377).
Phosphoenolpyruvate => Pyruvate. Nucleoside triphosphate + Pyruvate <=> NDP + Phosphoenolpyruvate (R02320, EC 2.7.1.40). Catalysed by pyruvate kinase: pykF.
(S)-Malate <=> Fumarate. (S)-Malate <=> Fumarate + H2O (R01082, EC 4.2.1.2). Catalysed by fumarate hydratase, class II: fumC (CSUB8521_0456).
Fumarate => Succinate. Quinone + Succinate <=> Hydroquinone + Fumarate (R02164, EC 1.3.5.1). Catalysed by succinate dehydrogenase flavoprotein subunit: frdA (CSUB8521_0366); succinate dehydrogenase iron-sulfur subunit: frdB (CSUB8521_0367); succinate dehydrogenase subunit C: frdC (CSUB8521_0365).
(S)-Malate <=> Oxaloacetate. (S)-Malate + FAD <=> Oxaloacetate + FADH2 (R01257, EC 1.1.5.4). Catalysed by malate dehydrogenase (quinone): mqo (CSUB8521_0515).
Ethanol <=> Acetaldehyde. Ethanol + NADP+ <=> Acetaldehyde + NADPH + H+ (R00746, EC 1.1.1.2). Catalysed by alcohol dehydrogenase (NADP+): CSUB8521_0373.
(R)-S-Lactoylglutathione => (R)-Lactate. (R)-S-Lactoylglutathione + H2O <=> Glutathione + (R)-Lactate (R01736, EC 3.1.2.6). Catalysed by hydroxyacylglutathione hydrolase: CSUB8521_1059.

The pathway described above: Pyruvate metabolism - Campylobacter subantarcticus LMG 24374
KEGG pathway csm00620
Class: Metabolism > Carbohydrate metabolism

## Modules complete in this genome
Phosphate acetyltransferase-acetate kinase pathway, acetyl-CoA => acetate (M00579)
Pyruvate oxidation, pyruvate => acetyl-CoA (M00307)
